Transport in Paenibacillus borealis DSM 13188
Subsystem of EMBL GEMs Paenibacillus borealis DSM 13188, a genome-scale metabolic model of Paenibacillus borealis DSM 13188. It holds 116 reactions and 165 genes.
The model file names no subsystems; reactions are grouped by the subsystem or pathway that their identifiers have in BiGG, VMH, KEGG or MetaCyc, so a group may be only a fragment of its pathway.

1. 2  hydroxymethyl phenol transport inout via proton symport (2HXMPt6)
   H+ [extracellular space] + 2 Hydroxymethyl phenol [extracellular space] <=> H+ [cytosol] + 2 Hydroxymethyl phenol [cytosol]

2. 3  AMP transport inout via proton symport (3AMPt6)
   3'-AMP [extracellular space] + H+ [extracellular space] <=> H+ [cytosol] + 3'-AMP [cytosol]

3. 3  CMP transport in via proton symport (3CMPt6)
   3'-cmp [extracellular space] + H+ [extracellular space] <=> H+ [cytosol] + 3'-cmp [cytosol]

4. Guanosine 3  phsophate transport inout via proton symport (3GMPt6)
   3'-GMP [extracellular space] + H+ [extracellular space] <=> H+ [cytosol] + 3'-GMP [cytosol]

5. 3  UMP transport in via proton symport (3UMPt6)
   3'-UMP [extracellular space] + H+ [extracellular space] <=> H+ [cytosol] + 3'-UMP [cytosol]

6. L arabinitol transport via passive diffusion (ABTt_1)
   L Arabinitol [extracellular space] <=> L Arabinitol [cytosol]

7. N-Acetyl-D-glucosamine transport via PEP:Pyr PTS (ACGApts)
   Phosphoenolpyruvate [cytosol] + N-Acetyl-D-glucosamine [extracellular space] => N-Acetyl-D-glucosamine 6-phosphate [cytosol] + Pyruvate [cytosol]
   Genes: WP_042210850.1 and WP_042211503.1 and WP_042213380.1

8. Agmatine/putrescine antiporter (periplasm) (AGMPTRCtpp)
   Putrescine [cytosol] + Agmatine [periplasm] <=> Agmatine [cytosol] + Putrescine [periplasm]
   Genes: WP_081972181.1

9. L-alanine transport via ABC system (ALAabc)
   ATP [cytosol] + H2O [cytosol] + L-Alanine [extracellular space] => ADP [cytosol] + L-Alanine [cytosol] + H+ [cytosol] + Phosphate [cytosol]
   Genes: WP_042210985.1 and WP_042210986.1 and WP_042210987.1 and WP_042219017.1 and WP_042219019.1

10. L-arabinose transport via ABC system (ARBabc), EC 3.6.3.17
   ATP [cytosol] + H2O [cytosol] + L-Arabinose [extracellular space] => ADP [cytosol] + L-Arabinose [cytosol] + H+ [cytosol] + Phosphate [cytosol]
   Genes: WP_052429634.1 or (WP_042211369.1 and WP_042211370.1 and WP_042211372.1)

11. L-arabinose transport via proton symport (ARBt2r)
   L-Arabinose [extracellular space] + H+ [extracellular space] <=> L-Arabinose [cytosol] + H+ [cytosol]
   Genes: WP_042210573.1

12. Arbutin transport via PEPPyr PTS (ARBTpts)
   Phosphoenolpyruvate [cytosol] + Arbutin [extracellular space] => Arbutin 6-phosphate [cytosol] + Pyruvate [cytosol]
   Genes: WP_042210850.1 and WP_042211503.1 and WP_042211601.1

13. Butanesulfonate transport via ABC system (BUTSabc)
   ATP [cytosol] + H2O [cytosol] + Butanesulfonate [extracellular space] => ADP [cytosol] + H+ [cytosol] + Phosphate [cytosol] + Butanesulfonate [cytosol]
   Genes: WP_042216508.1 and WP_042217743.1 and WP_042219931.1

14. Calcium efflux  via ABC system (CA2abc1), EC 3.6.3, 3.6.3.8
   ATP [cytosol] + Calcium [cytosol] + H2O [cytosol] => ADP [cytosol] + H+ [cytosol] + Phosphate [cytosol] + Calcium [extracellular space]
   Genes: WP_042212888.1

15. Calcium transport inout via proton antiporter (CAt4)
   Calcium [cytosol] + H+ [extracellular space] <=> H+ [cytosol] + Calcium [extracellular space]
   Genes: WP_042212852.1

16. Cadmium transport out via ABC system (CD2abc1), EC 3.6.3.46
   ATP [cytosol] + Cadmium [cytosol] + H2O [cytosol] => ADP [cytosol] + H+ [cytosol] + Phosphate [cytosol] + Cadmium [extracellular space]
   Genes: WP_042217707.1 or WP_042219345.1

17. Cadminum transport out via antiport (CD2t4)
   Cadmium [cytosol] + H+ [extracellular space] + Potassium [extracellular space] => H+ [cytosol] + Potassium [cytosol] + Cadmium [extracellular space]
   Genes: WP_099052516.1

18. Cellobiose transport via PEP:Pyr PTS (CELLBpts_1)
   Phosphoenolpyruvate [cytosol] + Cellobiose [extracellular space] => Pyruvate [periplasm] + 6pgg c [cytosol]

19. Choline transport via ABC system (CHLabc)
   ATP [cytosol] + H2O [cytosol] + Choline [extracellular space] => ADP [cytosol] + Choline [cytosol] + H+ [cytosol] + Phosphate [cytosol]
   Genes: WP_042217486.1 and WP_081972342.1

20. Choline sulfate transport in via ABC system (CHOLSabc_1)
   ATP [cytosol] + H2O [cytosol] + Choline sulfate [extracellular space] => ADP [cytosol] + H+ [cytosol] + Phosphate [cytosol] + Choline sulfate [cytosol]

21. Chromate transport out via proton antiport (CRO4t3)
   H+ [extracellular space] + Chromate [cytosol] => H+ [cytosol] + Chromate [extracellular space]
   Genes: WP_042211151.1 or WP_081971948.1

22. Copper export via ATPase (Cut1), EC 3.6.3.4
   ATP [cytosol] + Cu2+ [cytosol] + H2O [cytosol] => ADP [cytosol] + H+ [cytosol] + Phosphate [cytosol] + Cu2+ [extracellular space]
   Genes: WP_042210200.1

23. Diacetyl transport out via proton antiport (DACTt3)
   H+ [extracellular space] + Diacetyl [cytosol] => H+ [cytosol] + Diacetyl [extracellular space]

24. D-alanine transport via proton symport (DALAt2r)
   D-Alanine [extracellular space] + H+ [extracellular space] <=> D-Alanine [cytosol] + H+ [cytosol]
   Genes: WP_042210590.1 or WP_042218530.1

25. Dodecanoate transport via proton symport (DDCAt2pp)
   Dodecanoate (n-C12:0) [periplasm] + H+ [periplasm] => Dodecanoate (n-C12:0) [cytosol] + H+ [cytosol]

26. Dextrin transport in via proton symport (DEXTRINt2)
   H+ [extracellular space] + Dextrin [extracellular space] => H+ [cytosol] + Dextrin [cytosol]

27. Dipeptide transport via ABC system  cgly (DIPEPabc15)
   ATP [cytosol] + H2O [cytosol] + Cys-Gly [extracellular space] => ADP [cytosol] + Cys-Gly [cytosol] + H+ [cytosol] + Phosphate [cytosol]
   Genes: WP_042216730.1 and WP_042216732.1 and WP_042219962.1 and WP_042219963.1

28. D-serine transport via proton symport (DSERt2)
   H+ [extracellular space] + D-Serine [extracellular space] <=> H+ [cytosol] + D-Serine [cytosol]
   Genes: WP_042210590.1 or WP_042218530.1

29. Ethanesulfonate transport via ABC system (ETHSabc)
   ATP [cytosol] + H2O [cytosol] + Ethanesulfonate [extracellular space] => ADP [cytosol] + H+ [cytosol] + Phosphate [cytosol] + Ethanesulfonate [cytosol]
   Genes: WP_042216508.1 and WP_042217743.1 and WP_042219931.1

30. Iron (II) transport via ABC system (FE2abc)
   ATP [cytosol] + H2O [cytosol] + Fe2+ [extracellular space] => ADP [cytosol] + Fe2+ [cytosol] + H+ [cytosol] + Phosphate [cytosol]
   Genes: WP_042210891.1 or WP_042211142.1 or WP_042217042.1 or (WP_042210891.1 and WP_042210892.1) or (WP_042211846.1 and WP_042213208.1 and WP_081972360.1)

31. Ferric iron uptake, plasma membrane (FE3t)
   Fe3+ [extracellular space] => Fe3+ [cytosol]
   Genes: WP_042217195.1 and WP_081972222.1 and WP_081972223.1

32. Formate transport in via proton symport (FORt2)
   Formate [extracellular space] + H+ [extracellular space] => Formate [cytosol] + H+ [cytosol]
   Genes: WP_042218169.1

33. D-fructose transport via PEP:Pyr PTS (FRUpts)
   Phosphoenolpyruvate [cytosol] + D-Fructose [extracellular space] => D-Fructose 1-phosphate [cytosol] + Pyruvate [cytosol]
   Genes: WP_042216065.1 or (WP_042210850.1 and WP_042211503.1 and WP_042216065.1)

34. Glucose 1 phosphate transport via phosphate antiport (G1Pt6_2)
   2 Phosphate [cytosol] + D-Glucose 1-phosphate [extracellular space] => D-Glucose 1-phosphate [cytosol] + 2 Phosphate [extracellular space]

35. D-galactose transport via ABC system (GALabc), EC 3.6.3.17
   ATP [cytosol] + H2O [cytosol] + D-Galactose [extracellular space] => ADP [cytosol] + D-Galactose [cytosol] + H+ [cytosol] + Phosphate [cytosol]
   Genes: WP_099052481.1

36. Galactitol transport via PEP:Pyr PTS (GALTpts)
   Phosphoenolpyruvate [cytosol] + Galactitol [extracellular space] => Galactitol 1-phosphate [cytosol] + Pyruvate [cytosol]
   Genes: WP_042210842.1 and WP_042210843.1 and WP_042210844.1

37. D-glucosamine transport via PEP:Pyr PTS (GAMpts)
   Phosphoenolpyruvate [cytosol] + D-Glucosamine [extracellular space] => D-Glucosamine 6-phosphate [cytosol] + Pyruvate [cytosol]
   Genes: WP_042210850.1 and WP_042211503.1 and WP_042212821.1

38. D-glucose transport via ABC system (GLCabc), EC 3.6.3.17
   ATP [cytosol] + H2O [cytosol] + D-Glucose [extracellular space] => ADP [cytosol] + D-Glucose [cytosol] + H+ [cytosol] + Phosphate [cytosol]
   Genes: WP_042219574.1 and WP_081972175.1 and WP_081972408.1

39. D gluconate transport via proton symport (GLCNt2ir)
   H+ [extracellular space] + D Gluconate [extracellular space] => H+ [cytosol] + D Gluconate [cytosol]

40. D-glucose transport via PEP:Pyr PTS (GLCpts)
   Phosphoenolpyruvate [cytosol] + D-Glucose [extracellular space] => D-Glucose 6-phosphate [cytosol] + Pyruvate [cytosol]
   Genes: WP_042210850.1 and WP_042211502.1 and WP_042211503.1

41. D-glucuronate transport via proton symport, reversible (GLCURt2r)
   D-Glucuronate [extracellular space] + H+ [extracellular space] <=> D-Glucuronate [cytosol] + H+ [cytosol]
   Genes: WP_042210105.1

42. L-glutamine transport via ABC system (GLNabc), EC 3.6.3.21
   ATP [cytosol] + H2O [cytosol] + L-Glutamine [extracellular space] => ADP [cytosol] + L-Glutamine [cytosol] + H+ [cytosol] + Phosphate [cytosol]
   Genes: (WP_042136749.1 and WP_042213111.1 and WP_042213113.1) or (WP_039298474.1 and WP_042133429.1 and WP_042210480.1 and WP_099052519.1) or (WP_042211101.1 and WP_042211102.1 and WP_042211103.1 and WP_042219065.1)

43. L-glutamate transport via ABC system (GLUabc), EC 3.6.3.21
   ATP [cytosol] + H2O [cytosol] + L-Glutamate [extracellular space] => ADP [cytosol] + L-Glutamate [cytosol] + H+ [cytosol] + Phosphate [cytosol]
   Genes: WP_042214411.1 and WP_042218807.1

44. L glutamate transport via proton symport  reversible (GLUt2r)
   L-Glutamate [extracellular space] + H+ [extracellular space] <=> L-Glutamate [cytosol] + H+ [cytosol]
   Genes: WP_042220197.1

45. Glucan transport via ATP transporter (GLUCAN2abc)
   ATP [cytosol] + H2O [cytosol] + Beta-1,3/1,4-glucan (Barley, n=6, Glc beta1->3,4 Glc) [extracellular space] => ADP [cytosol] + H+ [cytosol] + Phosphate [cytosol] + Beta-1,3/1,4-glucan (Barley, n=6, Glc beta1->3,4 Glc) [cytosol]

46. Glucan transport via ATP transporter (GLUCANabc)
   ATP [cytosol] + H2O [cytosol] + Beta-1,3/1,4-glucan (Barley, n=4, Glc beta1->3,4 Glc) [extracellular space] => ADP [cytosol] + H+ [cytosol] + Phosphate [cytosol] + Beta-1,3/1,4-glucan (Barley, n=4, Glc beta1->3,4 Glc) [cytosol]

47. Na+/glutamate symport (GLUt4)
   L-Glutamate [extracellular space] + Sodium [extracellular space] => L-Glutamate [cytosol] + Sodium [cytosol]
   Genes: WP_042220197.1

48. Sn-Glycerol 3-phosphate transport via ABC system (GLYC3Pabc), EC 3.6.3.20
   ATP [cytosol] + H2O [cytosol] + Glycerol 3-phosphate [extracellular space] => ADP [cytosol] + Glycerol 3-phosphate [cytosol] + H+ [cytosol] + Phosphate [cytosol]
   Genes: (WP_042211819.1 and WP_042211820.1 and WP_042213966.1) or (WP_039302337.1 and WP_042211636.1 and WP_042211638.1 and WP_081972408.1)

49. Glycogen transport in (GLYCOGENt)
   Glycogen [extracellular space] => Glycogen [cytosol]

50. Hexadecanoate transport via proton symport (HDCAt2pp)
   H+ [periplasm] + Hexadecanoate (n-C16:0) [periplasm] => H+ [cytosol] + Hexadecanoate (n-C16:0) [cytosol]
   Genes: WP_042219666.1

51. Hexanesulfonate transport via ABC system (HEXSabc)
   ATP [cytosol] + H2O [cytosol] + Hexanesulfonate [extracellular space] => ADP [cytosol] + H+ [cytosol] + Phosphate [cytosol] + Hexanesulfonate [cytosol]
   Genes: WP_042216508.1 and WP_042217743.1 and WP_042219931.1

52. L histidine reversible transport via proton symport (HISt2r)
   H+ [extracellular space] + L-Histidine [extracellular space] <=> H+ [cytosol] + L-Histidine [cytosol]
   Genes: WP_042214360.1 or WP_081972181.1

53. Hydroquinone transport inout via proton symport (HQNt6)
   H+ [extracellular space] + Hydroquinone [extracellular space] <=> H+ [cytosol] + Hydroquinone [cytosol]

54. Indoleacetaldehyde transport  extracellular (ID3ACALDt)
   Indole 3 acetaldehyde [cytosol] <=> Indole 3 acetaldehyde [extracellular space]

55. L-isoleucine transport via ABC system (ILEabc)
   ATP [cytosol] + H2O [cytosol] + L-Isoleucine [extracellular space] => ADP [cytosol] + H+ [cytosol] + L-Isoleucine [cytosol] + Phosphate [cytosol]
   Genes: WP_042210985.1 and WP_042210986.1 and WP_042210987.1 and WP_042219017.1 and WP_042219019.1

56. Isethionate transport via ABC system (ISTNTabc)
   ATP [cytosol] + H2O [cytosol] + Isethionate [extracellular space] => ADP [cytosol] + H+ [cytosol] + Phosphate [cytosol] + Isethionate [cytosol]
   Genes: WP_042216508.1 and WP_042217743.1 and WP_042219931.1

57. Potassium ABC transporter (Kabc), EC 3.6.3.12
   ATP [cytosol] + H2O [cytosol] + Potassium [extracellular space] => ADP [cytosol] + H+ [cytosol] + Potassium [cytosol] + Phosphate [cytosol]
   Genes: WP_042213648.1 and WP_042216569.1 and WP_042216570.1

58. Potassium transport via uniport (facilitated diffusion) (Kt1)
   Potassium [extracellular space] => Potassium [cytosol]
   Genes: WP_042218370.1

59. Lactose transport via ABC system (import) (LCTSabc)
   ATP [cytosol] + H2O [cytosol] + Lactose [extracellular space] => ADP [cytosol] + H+ [cytosol] + Lactose [cytosol] + Phosphate [cytosol]
   Genes: (WP_042211309.1 and WP_042212739.1 and WP_042212741.1) or (WP_042211818.1 and WP_042213968.1 and WP_042217361.1)

60. Cysteate transport via ABC system (LCYSTabc)
   ATP [cytosol] + H2O [cytosol] + L-Cysteate [extracellular space] => ADP [cytosol] + H+ [cytosol] + Phosphate [cytosol] + L-Cysteate [cytosol]
   Genes: WP_042216508.1 and WP_042217743.1 and WP_042219931.1

61. L-leucine transport via ABC system (LEUabc)
   ATP [cytosol] + H2O [cytosol] + L-Leucine [extracellular space] => ADP [cytosol] + H+ [cytosol] + L-Leucine [cytosol] + Phosphate [cytosol]
   Genes: WP_042210985.1 and WP_042210986.1 and WP_042210987.1 and WP_042219017.1 and WP_042219019.1

62. L-leucine transport in via sodium symport (LEUt4rpp)
   L-Leucine [periplasm] + Sodium [periplasm] <=> L-Leucine [cytosol] + Sodium [cytosol]

63. L LACt3 (L_LACt3)
   L-Lactate [cytosol] + H+ [extracellular space] => H+ [cytosol] + L-Lactate [extracellular space]
   Genes: WP_052429310.1

64. Laminoribiose transport via ABC-transporter (LMN2abc)
   ATP [cytosol] + H2O [cytosol] + Laminaribiose [extracellular space] => ADP [cytosol] + H+ [cytosol] + Phosphate [cytosol] + Laminaribiose [cytosol]

65. L lysine transport out via proton antiport reversible (LYSt3r)
   L-Lysine [cytosol] + H+ [extracellular space] => H+ [cytosol] + L-Lysine [extracellular space]
   Genes: WP_042220185.1

66. Namalate symporter (MALt4)
   L-Malate [extracellular space] + Sodium [extracellular space] => L-Malate [cytosol] + Sodium [cytosol]
   Genes: WP_042216444.1

67. Maltose transport via ABC system (MALTabc), EC 3.6.3.19
   ATP [cytosol] + H2O [cytosol] + Maltose [extracellular space] => ADP [cytosol] + H+ [cytosol] + Maltose [cytosol] + Phosphate [cytosol]
   Genes: (WP_039300683.1 and WP_042210667.1 and WP_042210913.1) or (WP_042211636.1 and WP_042211637.1 and WP_042211638.1) or (WP_042211868.1 and WP_042213914.1 and WP_081972408.1) or (WP_042219574.1 and WP_081972175.1 and WP_081972408.1) or (WP_039302337.1 and WP_042211636.1 and WP_042211638.1 and WP_081972408.1)

68. MALTHPabc
   ATP [cytosol] + H2O [cytosol] + Maltoheptaose [extracellular space] => ADP [cytosol] + H+ [cytosol] + Maltoheptaose [cytosol] + Phosphate [cytosol]
   Genes: WP_042219574.1 and WP_081972175.1 and WP_081972408.1

69. Mannotetraose transport via ABC transporter (MANTTRabc)
   ATP [cytosol] + H2O [cytosol] + Mannotetraose [extracellular space] => ADP [cytosol] + H+ [cytosol] + Phosphate [cytosol] + Mannotetraose [cytosol]

70. L-methionine transport via ABC system (METabc)
   ATP [cytosol] + H2O [cytosol] + L-Methionine [extracellular space] => ADP [cytosol] + H+ [cytosol] + L-Methionine [cytosol] + Phosphate [cytosol]
   Genes: (WP_042211063.1 and WP_042217303.1 and WP_042217305.1) or (WP_042217307.1 and WP_042218236.1 and WP_042218237.1) or (WP_042211169.1 and WP_042211170.1 and WP_042211171.1 and WP_042211172.1)

71. L methionine S oxide transport via ABC system (METSabc)
   ATP [cytosol] + H2O [cytosol] + L Methionine S oxide [extracellular space] => ADP [cytosol] + H+ [cytosol] + Phosphate [cytosol] + L Methionine S oxide [cytosol]
   Genes: (WP_042217307.1 and WP_042218236.1 and WP_042218237.1) or (WP_042211169.1 and WP_042211170.1 and WP_042211171.1 and WP_042211172.1)

72. Magnesium transport via ABC system (MG2abc), EC 3.6.3.2
   ATP [cytosol] + H2O [cytosol] + Magnesium [extracellular space] => ADP [cytosol] + H+ [cytosol] + Magnesium [cytosol] + Phosphate [cytosol]
   Genes: WP_042212174.1

73. Magnesium transport in/out via permease (no H+) (MGt5)
   Magnesium [extracellular space] => Magnesium [cytosol]
   Genes: WP_042210486.1 or WP_042211571.1

74. Manganese transport via ABC system (MNabc), EC 3.6.3.35
   ATP [cytosol] + H2O [cytosol] + Mn2+ [extracellular space] => ADP [cytosol] + H+ [cytosol] + Mn2+ [cytosol] + Phosphate [cytosol]
   Genes: (WP_042215981.1 and WP_081970071.1) or (WP_042213773.1 and WP_042213776.1 and WP_099052472.1)

75. Mannitol transport via PEP:Pyr PTS (MNLpts)
   Phosphoenolpyruvate [cytosol] + D-Mannitol [extracellular space] => D-Mannitol 1-phosphate [cytosol] + Pyruvate [cytosol]
   Genes: WP_042210850.1 and WP_042211345.1 and WP_042211503.1

76. Manganese transport in via proton symport (MNt2)
   H+ [extracellular space] + Mn2+ [extracellular space] => H+ [cytosol] + Mn2+ [cytosol]
   Genes: WP_099052505.1

77. Molybdate transport via ABC system (MOBDabc), EC 3.6.3.29
   ATP [cytosol] + H2O [cytosol] + Molybdate [extracellular space] => ADP [cytosol] + H+ [cytosol] + Molybdate [cytosol] + Phosphate [cytosol]
   Genes: WP_042210805.1 and WP_042210816.1 and WP_052429344.1

78. Methanesulfonate transport via ABC system (MSO3abc)
   ATP [cytosol] + H2O [cytosol] + Methanesulfonate [extracellular space] => ADP [cytosol] + H+ [cytosol] + Methanesulfonate [cytosol] + Phosphate [cytosol]
   Genes: WP_042216508.1 and WP_042217743.1 and WP_042219931.1

79. Ammonia ireversible transport (periplasm) (NH4tpp_1)
   H+ [periplasm] + Ammonium [periplasm] => H+ [cytosol] + Ammonium [cytosol]
   Genes: WP_042212039.1

80. Nickel transport via ABC system (NIabc), EC 3.6.3.24
   ATP [cytosol] + H2O [cytosol] + Nickel [extracellular space] => ADP [cytosol] + H+ [cytosol] + Nickel [cytosol] + Phosphate [cytosol]

81. O-antigen unit (O5) translocase (OAO5t3pp)
   H+ [periplasm] + Undecaprenyl diphosphate galactose-rhamnose-mannose-abequose-acetyl [cytosol] => H+ [cytosol] + Undecaprenyl diphosphate galactose-rhamnose-mannose-abequose-acetyl [periplasm]

82. O-antigen unit (O5) translocase (OAO5t3ex)
   Undecaprenyl diphosphate galactose-rhamnose-mannose-abequose-acetyl [periplasm] => Undecaprenyl diphosphate galactose-rhamnose-mannose-abequose-acetyl [extracellular space]

83. L phenylalanine reversible transport via proton symport (PHEt2r)
   H+ [extracellular space] + L-Phenylalanine [extracellular space] <=> H+ [cytosol] + L-Phenylalanine [cytosol]
   Genes: WP_081972181.1

84. Phosphate transport via ABC system (PIabc), EC 3.6.3.27
   ATP [cytosol] + H2O [cytosol] + Phosphate [extracellular space] => ADP [cytosol] + H+ [cytosol] + 2 Phosphate [cytosol]
   Genes: WP_042211753.1 or (WP_042211753.1 and WP_042214290.1 and WP_042214292.1 and WP_042214294.1 and WP_042214297.1)

85. Phosphate transport in/out via three Na+ symporter (PIt7)
   3 Sodium [extracellular space] + Phosphate [extracellular space] => 3 Sodium [cytosol] + Phosphate [cytosol]
   Genes: WP_042216824.1

86. L-proline transport via ABC system (PROabc)
   ATP [cytosol] + H2O [cytosol] + L-Proline [extracellular space] => ADP [cytosol] + H+ [cytosol] + Phosphate [cytosol] + L-Proline [cytosol]
   Genes: WP_042217486.1 and WP_081972342.1

87. Raffinose transport in via proton symport (RAFFINt2)
   H+ [extracellular space] + Raffinose [extracellular space] => H+ [cytosol] + Raffinose [cytosol]

88. D-ribose transport via ABC system (RIBabc), EC 3.6.3.17
   ATP [cytosol] + H2O [cytosol] + D-Ribose [extracellular space] => ADP [cytosol] + H+ [cytosol] + Phosphate [cytosol] + D-Ribose [cytosol]
   Genes: (WP_042219574.1 and WP_081972175.1 and WP_081972408.1) or (WP_042212238.1 and WP_042212239.1 and WP_042212241.1 and WP_042212243.1) or (WP_042213993.1 and WP_042213997.1 and WP_042216112.1 and WP_042220057.1)

89. Salicin transport via PEP:Pyr PTS (SALCpts)
   Phosphoenolpyruvate [cytosol] + Salicin [extracellular space] => Pyruvate [cytosol] + Salicin 6-phosphate [cytosol]
   Genes: WP_042210850.1 and WP_042211503.1 and WP_042211601.1

90. L serine reversible transport via proton symport (SERt2r)
   H+ [extracellular space] + L-Serine [extracellular space] <=> H+ [cytosol] + L-Serine [cytosol]
   Genes: WP_042210590.1 or WP_042218530.1

91. Sulfate transport in via proton symport (SO4t2)
   H+ [extracellular space] + Sulfate [extracellular space] => H+ [cytosol] + Sulfate [cytosol]
   Genes: WP_042210363.1 or WP_099052571.1

92. Spermidine transport via ABC system (SPMDabc), EC 3.6.3.31
   ATP [cytosol] + H2O [cytosol] + Spermidine [extracellular space] => ADP [cytosol] + H+ [cytosol] + Phosphate [cytosol] + Spermidine [cytosol]
   Genes: WP_039304958.1 and WP_042218288.1 and WP_042218289.1 and WP_042220208.1

93. Sulfur diffusion (St)
   Sulfur [extracellular space] <=> Sulfur [cytosol]
   Genes: none (spontaneous)

94. Sucrose transport via PEP:Pyr PTS (SUCpts)
   Phosphoenolpyruvate [cytosol] + Sucrose [extracellular space] => Pyruvate [cytosol] + Sucrose 6-phosphate [cytosol]
   Genes: WP_042210850.1 and WP_042211503.1 and WP_042215043.1

95. Sucrose ABC transporter (periplasm) (SUCRabcpp_syn)
   ATP [cytosol] + H2O [cytosol] + Sucrose [periplasm] => ADP [cytosol] + H+ [cytosol] + Phosphate [cytosol] + Sucrose [cytosol]
   Genes: WP_042218313.1 and WP_042218315.1 and WP_042218317.1 and WP_042219574.1

96. Sulfoacetate transport via ABC system (SULAabc)
   ATP [cytosol] + H2O [cytosol] + Sulfoacetate [extracellular space] => ADP [cytosol] + H+ [cytosol] + Phosphate [cytosol] + Sulfoacetate [cytosol]
   Genes: WP_042216508.1 and WP_042217743.1 and WP_042219931.1

97. Taurine transport via ABC system (TAURabc), EC 3.6.3.36
   ATP [cytosol] + H2O [cytosol] + Taurine [extracellular space] => ADP [cytosol] + H+ [cytosol] + Phosphate [cytosol] + Taurine [cytosol]
   Genes: (WP_042216508.1 and WP_042217743.1 and WP_042219931.1) or (WP_042219929.1 and WP_042219930.1 and WP_081971975.1)

98. Trehalose  transport via ABC system (TREabc)
   ATP [cytosol] + H2O [cytosol] + Trehalose [extracellular space] => ADP [cytosol] + H+ [cytosol] + Phosphate [cytosol] + Trehalose [cytosol]
   Genes: WP_042219574.1 and WP_081972175.1 and WP_081972408.1

99. Trehalose transport via PEP:Pyr PTS (TREpts), EC 2.7.1.69
   Phosphoenolpyruvate [cytosol] + Trehalose [extracellular space] => Pyruvate [cytosol] + Alpha,alpha'-Trehalose 6-phosphate [cytosol]
   Genes: WP_042210850.1 and WP_042211503.1 and WP_042216375.1

100. L tryptophan reversible transport via proton symport (TRPt2r)
   H+ [extracellular space] + L-Tryptophan [extracellular space] <=> H+ [cytosol] + L-Tryptophan [cytosol]
   Genes: WP_081972181.1

101. L tyrosine reversible transport via proton symport (TYRt2r)
   H+ [extracellular space] + L-Tyrosine [extracellular space] <=> H+ [cytosol] + L-Tyrosine [cytosol]
   Genes: WP_081972181.1

102. Uracil transport in via proton symport (URAt2)
   H+ [extracellular space] + Uracil [extracellular space] => H+ [cytosol] + Uracil [cytosol]
   Genes: WP_042216989.1

103. Urate permease (URATEt_1)
   H+ [extracellular space] + Urate [extracellular space] <=> H+ [cytosol] + Urate [cytosol]
   Genes: WP_042218382.1

104. L-valine transport via ABC system (VALabc)
   ATP [cytosol] + H2O [cytosol] + L-Valine [extracellular space] => ADP [cytosol] + H+ [cytosol] + Phosphate [cytosol] + L-Valine [cytosol]
   Genes: WP_042210985.1 and WP_042210986.1 and WP_042210987.1 and WP_042219017.1 and WP_042219019.1

105. Xanthine transport in via proton symport (XANt2)
   H+ [extracellular space] + Xanthine [extracellular space] => H+ [cytosol] + Xanthine [cytosol]
   Genes: WP_042218382.1

106. Xylotriose ABC transport (XYL3abc)
   ATP [cytosol] + H2O [cytosol] + Xylotriose [extracellular space] => ADP [cytosol] + H+ [cytosol] + Phosphate [cytosol] + Xylotriose [cytosol]

107. D-xylose transport via ABC system (XYLabc)
   ATP [cytosol] + H2O [cytosol] + D-Xylose [extracellular space] => ADP [cytosol] + H+ [cytosol] + Phosphate [cytosol] + D-Xylose [cytosol]
   Genes: (WP_042211522.1 and WP_042219184.1 and WP_081971980.1) or (WP_042219574.1 and WP_081972175.1 and WP_081972408.1)

108. Oligo-xylan ABC transport (XYLANabc)
   ATP [cytosol] + H2O [cytosol] + Xylan (4 backbone units, 1 glcur side chain) [extracellular space] => ADP [cytosol] + H+ [cytosol] + Phosphate [cytosol] + Xylan (4 backbone units, 1 glcur side chain) [cytosol]

109. Xylobiose ABC transport (XYLBabc)
   ATP [cytosol] + H2O [cytosol] + Xylobiose [extracellular space] => ADP [cytosol] + H+ [cytosol] + Phosphate [cytosol] + Xylobiose [cytosol]

110. D-xylose transport in via proton symport (XYLt2)
   H+ [extracellular space] + D-Xylose [extracellular space] => H+ [cytosol] + D-Xylose [cytosol]
   Genes: WP_042211249.1

111. Cobalt transport via ABC system (COabc)
   ATP [cytosol] + H2O [cytosol] + Co2+ [extracellular space] => ADP [cytosol] + Co2+ [cytosol] + H+ [cytosol] + Phosphate [cytosol]
   Genes: (WP_042216826.1 and WP_042216829.1) or (WP_042210287.1 and WP_042215092.1 and WP_052429300.1)

112. Cobalt (Co+2) transport via diffusion (extracellular to cytoplasm) (COBALTt5)
   Co2+ [cytosol] <=> Co2+ [extracellular space]
   Genes: WP_042211571.1

113. Nitrite transport in via proton symport, reversible (NO2t2r)
   H+ [extracellular space] + Nitrite [extracellular space] <=> H+ [cytosol] + Nitrite [cytosol]
   Genes: WP_042210173.1 or WP_042216024.1

114. Nitrite transport out via proton antiport (NO2t3)
   Nitrite [cytosol] + H+ [extracellular space] => H+ [cytosol] + Nitrite [extracellular space]
   Genes: WP_042210173.1

115. Zinc transport out via antiport (ZN2t4)
   Zinc [cytosol] + H+ [extracellular space] + Potassium [extracellular space] => H+ [cytosol] + Potassium [cytosol] + Zinc [extracellular space]
   Genes: WP_099052516.1

116. Zinc transport via ABC system (ZNabc), EC 3.6.3.5
   ATP [cytosol] + H2O [cytosol] + Zinc [extracellular space] => ADP [cytosol] + H+ [cytosol] + Phosphate [cytosol] + Zinc [cytosol]
   Genes: (WP_042215981.1 and WP_081970071.1) or (WP_042211915.1 and WP_042211917.1 and WP_042219309.1) or (WP_042213773.1 and WP_042213776.1 and WP_099052472.1)

Genes: WP_042210850.1, WP_042211503.1, WP_042213380.1, WP_081972181.1, WP_042210985.1, WP_042210986.1, WP_042210987.1, WP_042219017.1, WP_042219019.1, WP_052429634.1, WP_042211369.1, WP_042211370.1, WP_042211372.1, WP_042210573.1, WP_042211601.1, WP_042216508.1, WP_042217743.1, WP_042219931.1, WP_042212888.1, WP_042212852.1, WP_042217707.1, WP_042219345.1, WP_099052516.1, WP_042217486.1, WP_081972342.1, WP_042216826.1, WP_042216829.1, WP_042210287.1, WP_042215092.1, WP_052429300.1, WP_042211571.1, WP_042211151.1, WP_081971948.1, WP_042210200.1, WP_042210590.1, WP_042218530.1, WP_042216730.1, WP_042216732.1, WP_042219962.1, WP_042219963.1, WP_042210891.1, WP_042211142.1, WP_042217042.1, WP_042210892.1, WP_042211846.1, WP_042213208.1, WP_081972360.1, WP_042217195.1, WP_081972222.1, WP_081972223.1, WP_042218169.1, WP_042216065.1, WP_099052481.1, WP_042210842.1, WP_042210843.1, WP_042210844.1, WP_042212821.1, WP_042219574.1, WP_081972175.1, WP_081972408.1, WP_042211502.1, WP_042210105.1, WP_042136749.1, WP_042213111.1, WP_042213113.1, WP_039298474.1, WP_042133429.1, WP_042210480.1, WP_099052519.1, WP_042211101.1, WP_042211102.1, WP_042211103.1, WP_042219065.1, WP_042214411.1, WP_042218807.1, WP_042220197.1, WP_042211819.1, WP_042211820.1, WP_042213966.1, WP_039302337.1, WP_042211636.1, WP_042211638.1, WP_042219666.1, WP_042214360.1, WP_042213648.1, WP_042216569.1, WP_042216570.1, WP_042218370.1, WP_042211309.1, WP_042212739.1, WP_042212741.1, WP_042211818.1, WP_042213968.1, WP_042217361.1, WP_052429310.1, WP_042220185.1, WP_042216444.1, WP_039300683.1, WP_042210667.1, WP_042210913.1, WP_042211637.1, WP_042211868.1, WP_042213914.1, WP_042211063.1, WP_042217303.1, WP_042217305.1, WP_042217307.1, WP_042218236.1, WP_042218237.1, WP_042211169.1, WP_042211170.1, WP_042211171.1, WP_042211172.1, WP_042212174.1, WP_042210486.1, WP_042215981.1, WP_081970071.1, WP_042213773.1, WP_042213776.1, WP_099052472.1, WP_042211345.1, WP_099052505.1, WP_042210805.1, WP_042210816.1, WP_052429344.1, WP_042212039.1, WP_042210173.1, WP_042216024.1, WP_042211753.1, WP_042214290.1, WP_042214292.1, WP_042214294.1, WP_042214297.1, WP_042216824.1, WP_042212238.1, WP_042212239.1, WP_042212241.1, WP_042212243.1, WP_042213993.1, WP_042213997.1, WP_042216112.1, WP_042220057.1, WP_042210363.1, WP_099052571.1, WP_039304958.1, WP_042218288.1, WP_042218289.1, WP_042220208.1, WP_042215043.1, WP_042218313.1, WP_042218315.1, WP_042218317.1, WP_042219929.1, WP_042219930.1, WP_081971975.1, WP_042216375.1, WP_042216989.1, WP_042218382.1, WP_042211522.1, WP_042219184.1, WP_081971980.1, WP_042211249.1, WP_042211915.1, WP_042211917.1, WP_042219309.1